Pathway: Polyketide sugar unit biosynthesis - Serpentinimonas maccroryi
KEGG pathway cbab00523
Organism: Serpentinimonas maccroryi (Prokaryotes > Bacteria > Betaproteobacteria > Serpentinimonas)
Derived from the reference map by orthology, which does not show that the pathway is active here.
Class: Metabolism > Metabolism of terpenoids and polyketides

## dTDP-L-Rha biosynthesis, Glc-1P => dTDP-L-Rha (module M00793, complete in this genome)
1. D-Glucose 1-phosphate => dTDP-glucose. dTTP + D-Glucose 1-phosphate <=> Diphosphate + dTDP-glucose (R02328, EC 2.7.7.24). Catalysed by glucose-1-phosphate thymidylyltransferase: SMCB_1898.
2. dTDP-glucose => dTDP-4-oxo-6-deoxy-D-glucose. dTDP-glucose <=> dTDP-4-oxo-6-deoxy-D-glucose + H2O (R06513, EC 4.2.1.46). Catalysed by dTDP-glucose 4,6-dehydratase: SMCB_1900.
3. dTDP-4-oxo-6-deoxy-D-glucose <=> dTDP-4-dehydro-beta-L-rhamnose (R06514, EC 5.1.3.13). Catalysed by dTDP-4-dehydrorhamnose 3,5-epimerase: rfbC (SMCB_1897).
4. dTDP-4-dehydro-beta-L-rhamnose => dTDP-L-rhamnose. dTDP-L-rhamnose + NADP+ <=> dTDP-4-dehydro-beta-L-rhamnose + NADPH + H+ (R02777, EC 1.1.1.133). Catalysed by dTDP-4-dehydrorhamnose reductase: SMCB_1899.

## Modules complete in this genome
- dTDP-L-Rha biosynthesis, Glc-1P => dTDP-L-Rha (M00793)
